MapMan bin: Amino acid metabolism > biosynthesis > glutamate family > histidine
Species: Petunia axillaris
Database: MapMan bin assignment (PLAZA 5.0)
Identifier: 4.1.1.2
Parent bin: Amino acid metabolism > biosynthesis > glutamate family
Child terms with annotated genes: Amino acid metabolism > biosynthesis > glutamate family > histidine > ribose-phosphate diphosphokinase (3); Amino acid metabolism > biosynthesis > glutamate family > histidine > ATP phosphoribosyl transferase (2); Amino acid metabolism > biosynthesis > glutamate family > histidine > bifunctional phosphoribosyl-ATP diphosphatase and phosphoribosyl-AMP cyclohydrolase (1); Amino acid metabolism > biosynthesis > glutamate family > histidine > phosphoribosyl-formimino-AICAR-phosphate isomerase (1); Amino acid metabolism > biosynthesis > glutamate family > histidine > imidazoleglycerol-phosphate synthase (1); Amino acid metabolism > biosynthesis > glutamate family > histidine > imidazoleglycerol-phosphate dehydratase (1); Amino acid metabolism > biosynthesis > glutamate family > histidine > histidinol-phosphate aminotransferase (1); Amino acid metabolism > biosynthesis > glutamate family > histidine > histidinol-phosphate phosphatase (3); Amino acid metabolism > biosynthesis > glutamate family > histidine > histidinol dehydrogenase (2)

Amino acid metabolism > biosynthesis > glutamate family > histidine > ribose-phosphate diphosphokinase (3):
Peaxi162Scf00035g02716, Peaxi162Scf00111g00126, Peaxi162Scf00342g00011

Amino acid metabolism > biosynthesis > glutamate family > histidine > ATP phosphoribosyl transferase (2):
Peaxi162Scf00002g02511, Peaxi162Scf00011g00092

Amino acid metabolism > biosynthesis > glutamate family > histidine > bifunctional phosphoribosyl-ATP diphosphatase and phosphoribosyl-AMP cyclohydrolase (1):
Peaxi162Scf00060g00441

Amino acid metabolism > biosynthesis > glutamate family > histidine > phosphoribosyl-formimino-AICAR-phosphate isomerase (1):
Peaxi162Scf00858g00311

Amino acid metabolism > biosynthesis > glutamate family > histidine > imidazoleglycerol-phosphate synthase (1):
Peaxi162Scf00235g00424

Amino acid metabolism > biosynthesis > glutamate family > histidine > imidazoleglycerol-phosphate dehydratase (1):
Peaxi162Scf00092g01021

Amino acid metabolism > biosynthesis > glutamate family > histidine > histidinol-phosphate aminotransferase (1):
Peaxi162Scf00760g00021

Amino acid metabolism > biosynthesis > glutamate family > histidine > histidinol-phosphate phosphatase (3):
Peaxi162Scf00016g00435, Peaxi162Scf01049g00011, Peaxi162Scf01112g00011

Amino acid metabolism > biosynthesis > glutamate family > histidine > histidinol dehydrogenase (2):
Peaxi162Scf00112g01719, Peaxi162Scf00112g01722
